# Fatty acid degradation - Kingella oralis
KEGG pathway koa00071
Organism: Kingella oralis (Prokaryotes > Bacteria > Betaproteobacteria > Kingella)
Genes are placed on KEGG's reference pathway by orthology. The organism may not use every step.
Only part of this genome's gene assignments is listed here.
Class: Metabolism > Lipid metabolism

Reactions:
- Primary alcohol <=> Aldehyde. Primary alcohol + NAD+ <=> Aldehyde + NADH + H+ (R00623, EC 1.1.1.1). Catalysed by alcohol dehydrogenase, propanol-preferring: adhP (H3L93_10465).
